Pathway: Sulfur relay system - Sphingomonas glaciei
KEGG pathway sglc04122
Organism: Sphingomonas glaciei (Prokaryotes > Bacteria > Alphaproteobacteria > Sphingomonas)
The steps and any description are KEGG's general ones. This genome's genes are matched to them by orthology.
Class: Genetic Information Processing > Folding, sorting and degradation

Interactions and regulation (reference wiring, genes placed by orthology)
* Key: -> activation, -| inhibition, => induced expression, =| repressed expression, --- binding, -+- dissociation, ..> indirect effect, -/- lost interaction, ... state change.
* M1K48_02595 [iscS]/M1K48_02600 [iscS] -> sseA
* M1K48_02595 [iscS]/M1K48_02600 [iscS] -> M1K48_14255 [moeB]

Genes
* M1K48_02595: aminotransferase class V-fold PLP-dependent enzyme [K04487; EC 2.8.1.7]
* M1K48_02600: cysteine desulfurase [K04487; EC 2.8.1.7]
* sseA (M1K48_07570): 3-mercaptopyruvate sulfurtransferase [K01011; EC 2.8.1.1, 2.8.1.2]
* mnmA (M1K48_12310): tRNA 2-thiouridine(34) synthase MnmA [K00566; EC 2.8.1.13]
* M1K48_14255: HesA/MoeB/ThiF family protein [K21029; EC 2.7.7.80]
* thiS (M1K48_13345): sulfur carrier protein ThiS [K03154]
